# A6J1C6
Organism: Rattus norvegicus (translated from human by orthology)
Identifier: A6J1C6

Regulation collected from pathway and interaction resources:
1. B7SCI8 activates A6J1C6 [BioGRID, HINT, HPRD, NetPath, PhosphoPoint, Wang; PMID 18588518, 11805142, 14612394]
2. A6KSF8 acts on A6J1C6 [DOMINO, HINT, PhosphoPoint, SPIKE; PMID 16273093, 22973453]
3. Egfr acts on A6J1C6 [DOMINO, HINT, PhosphoPoint, SPIKE; PMID 16273093, 22973453]
4. Erbb2 acts on A6J1C6 [DOMINO, HINT, PhosphoPoint, SPIKE; PMID 16273093, 22973453]
5. Lck activates A6J1C6 [HPRD, PhosphoNetworks, PhosphoPoint, PhosphoSite, SIGNOR, SPIKE, Wang, iPTMnet, phosphoELM; PMID 10799879, 9169414]
6. Zap70 activates A6J1C6 [HPRD, PhosphoPoint, PhosphoSite, SIGNOR, SPIKE, Wang, iPTMnet, phosphoELM; PMID 9169414]
7. Signalling regulators without a cited paper, each activates A6J1C6: Kitlg [Wang]; Ntrk1, Ntrk2, Ntrk3 [KEGG]
8. A0A0G2JSI8 regulates transcription of A6J1C6 [HTRIdb; PMID 20610535]
9. Foxp3 regulates transcription of A6J1C6 [HTRIdb; PMID 20554955]
10. Binding partners, no direction known: A6J1C6 [HPRD, NetPath; PMID 8995445, 14612394]; Flna [HPRD, Lit-BM-17; PMID 11163396]; Grb2 [HPRD, KEGG; PMID 8649391, 8995445]